Lipids in Cohnella panacarvi Gsoil 349
Subsystem of EMBL GEMs Cohnella panacarvi Gsoil 349, a genome-scale metabolic model of Cohnella panacarvi Gsoil 349. It holds 5 reactions and 6 genes.
The model file names no subsystems; reactions are grouped by the subsystem or pathway that their identifiers have in BiGG, VMH, KEGG or MetaCyc, so a group may be only a fragment of its pathway.

- Acetyl-CoA + Decanoyl CoA <=> 3-Oxododecanoyl-CoA + CoA in the cytosol. Acetyl CoA C acyltransferase  decanoyl CoA (EC 2.3.1.16), encoded by WP_027086022.1.
- O2 + 2 2-Methylbutanoyl-CoA => 2 H2O + 2 Trans-2-Methylbut-2-enoyl-CoA in the cytosol. Acyl CoA dehydrogenase  2 methylbutnoyl CoA (EC 1.3.99.2), encoded by WP_027086021.1 or WP_035120632.1.
- NAD+ + Decanoyl CoA <=> Trans-Dec-2-enoyl-CoA + H+ + NADH in the cytosol. Acyl CoA dehydrogenase  decanoyl CoA (EC 1.1.1, 1.3.99.3), no gene assigned.
- NAD+ + 3-Hydroxy-2-methylpropanoate => H+ + NADH + S Methylmalonate semialdehyde in the cytosol. 3 hydroxyacyl CoA dehydrogenase, encoded by WP_027086025.1.
- Acetyl-CoA + 17 H+ + 6 Malonyl-CoA + 12 NADPH => 6 CO2 + 7 CoA + 5 H2O + 12 NADP+ + Tetradecanoate (n-C14:0) in the cytosol. B-ketoacyl synthetase (n-C14:0) (EC 2.3.1.41), encoded by WP_027084254.1 and WP_035119812.1.